Organism: Leucobacter viscericola. Proteins placed by automatic annotation (unreviewed entries).

Member: coproporphyrin ferrochelatase (EC 4.99.1.9). Genes: cpfC (G7068_09540, A0A6G7XFS8)
  Fe-coproporphyrin III + 2 H(+) = coproporphyrin III + Fe(2+) [RHEA:49572]

Pathway: protoheme biosynthesis (porphyrin-containing compound metabolism) in Leucobacter viscericola.
